MapMan bin: RNA processing > organelle machinery > post-transcriptional gene expression regulation
Species: Brassica rapa
Database: MapMan bin assignment (PLAZA 5.0)
Identifier: 16.11.5
Parent bin: RNA processing > organelle machinery
Child terms with annotated genes: RNA processing > organelle machinery > post-transcriptional gene expression regulation > plastidial mRNA chaperone (RLSB/BSF) (1); RNA processing > organelle machinery > post-transcriptional gene expression regulation > plastidial mRNA processing factor (SOT5) (1); RNA processing > organelle machinery > post-transcriptional gene expression regulation > plastidial mRNA processing factor (DG1) (1); RNA processing > organelle machinery > post-transcriptional gene expression regulation > plastidial mRNA processing factor (CRP1) (1); RNA processing > organelle machinery > post-transcriptional gene expression regulation > plastidial mRNA processing factor (PPR10) (2); RNA processing > organelle machinery > post-transcriptional gene expression regulation > plastidial transcript stability factor (HCF152) (1); RNA processing > organelle machinery > post-transcriptional gene expression regulation > plastidial transcript stability factor (HCF107) (1); RNA processing > organelle machinery > post-transcriptional gene expression regulation > plastidial RNA processing factor (PPR287) (1); RNA processing > organelle machinery > post-transcriptional gene expression regulation > mitochondrial transcript stability factor (MTSF1) (1); RNA processing > organelle machinery > post-transcriptional gene expression regulation > plastidial rRNA processing factor (SOT1) (1); RNA processing > organelle machinery > post-transcriptional gene expression regulation > plastidial RNA processing factor (SVR7) (2)

RNA processing > organelle machinery > post-transcriptional gene expression regulation > plastidial mRNA chaperone (RLSB/BSF) (1):
BraA07t31352Z

RNA processing > organelle machinery > post-transcriptional gene expression regulation > plastidial mRNA processing factor (SOT5) (1):
- BraA09t39104Z

RNA processing > organelle machinery > post-transcriptional gene expression regulation > plastidial mRNA processing factor (DG1) (1):
BraA06t26217Z

RNA processing > organelle machinery > post-transcriptional gene expression regulation > plastidial mRNA processing factor (CRP1) (1):
- BraA03t15643Z

RNA processing > organelle machinery > post-transcriptional gene expression regulation > plastidial mRNA processing factor (PPR10) (2):
- BraA06t26237Z
- BraA07t28341Z

RNA processing > organelle machinery > post-transcriptional gene expression regulation > plastidial transcript stability factor (HCF152) (1):
BraA05t22722Z

RNA processing > organelle machinery > post-transcriptional gene expression regulation > plastidial transcript stability factor (HCF107) (1):
BraA05t22092Z

RNA processing > organelle machinery > post-transcriptional gene expression regulation > plastidial RNA processing factor (PPR287) (1):
BraA09t40583Z

RNA processing > organelle machinery > post-transcriptional gene expression regulation > mitochondrial transcript stability factor (MTSF1) (1):
BraA10t42794Z

RNA processing > organelle machinery > post-transcriptional gene expression regulation > plastidial rRNA processing factor (SOT1) (1):
- BraA06t27453Z

RNA processing > organelle machinery > post-transcriptional gene expression regulation > plastidial RNA processing factor (SVR7) (2):
- BraA01t02031Z
- BraA08t33235Z
